DTTP biosynthesis in Chryseobacterium piscium

Class: Pyrimidine metabolism. Proteins placed by automatic annotation (unreviewed entries).

Member: thymidylate synthase (EC 2.1.1.45). Genes: thyA (DRF62_05980, A0A3D9BQD1)
  dUMP + (6R)-5,10-methylene-5,6,7,8-tetrahydrofolate = 7,8-dihydrofolate + dTMP [RHEA:12104]
